Polypeptide chain elongation in Campylobacter upsaliensis

Class: Protein biosynthesis. Proteins placed by automatic annotation (unreviewed entries).

Other members. Genes: efp (CT510_00985, A0A381DTQ7)
